# Nicotinate and nicotinamide metabolism - Acinetobacter corruptisaponis
KEGG pathway acot00760
Organism: Acinetobacter corruptisaponis (Prokaryotes > Bacteria > other Gammaproteobacteria > Acinetobacter)
Genes are placed on KEGG's reference pathway by orthology. The organism may not use every step.
Only part of this genome's gene assignments is listed here.
Class: Metabolism > Metabolism of cofactors and vitamins

[NAD biosynthesis, aspartate => quinolinate => NAD (module M00115, partly present)]
(1) L-Aspartate => Iminoaspartate. L-Aspartate + Oxygen <=> Iminoaspartate + Hydrogen peroxide (R00481, EC 1.4.3.16). Catalysed by L-aspartate oxidase: nadB (QLH32_16885).
(2) Iminoaspartate => Quinolinate. Quinolinate + 2 H2O + Orthophosphate <=> Iminoaspartate + Glycerone phosphate (R04292, EC 2.5.1.72). Catalysed by quinolinate synthase: nadA (QLH32_14520).
(3) Quinolinate => Nicotinate D-ribonucleotide. Nicotinate D-ribonucleotide + Diphosphate + CO2 <=> Quinolinate + 5-Phospho-alpha-D-ribose 1-diphosphate (R03348, EC 2.4.2.19). Catalysed by nicotinate-nucleotide pyrophosphorylase (carboxylating): nadC (QLH32_10555).
(4) Nicotinate D-ribonucleotide <=> Deamino-NAD+. Reaction R03005.
(5) Deamino-NAD+ => NAD+. Reaction R00189 or R00257.

[Further reactions]
- Nicotinate D-ribonucleotide <=> Nicotinate. Nicotinate D-ribonucleotide + Diphosphate + ADP + Orthophosphate <=> Nicotinate + 5-Phospho-alpha-D-ribose 1-diphosphate + ATP + H2O + H+ (R01724, EC 6.3.4.21). Catalysed by nicotinate phosphoribosyltransferase: pncB (QLH32_11360).
- Nicotinate D-ribonucleotide => Nicotinate D-ribonucleoside. Nicotinate D-ribonucleotide + H2O <=> Nicotinate D-ribonucleoside + Orthophosphate (R03346, EC 3.1.3.5). Catalysed by 5'/3'-nucleotidase: surE (QLH32_17925).
- Deamino-NAD+ => Nicotinate D-ribonucleotide. Deamino-NAD+ + H2O <=> AMP + Nicotinate D-ribonucleotide (R03004, EC 3.6.1.22, 3.6.1.9). Catalysed by NAD+ diphosphatase: nudC (QLH32_05390); nucleoside triphosphate diphosphatase: mazG (QLH32_14130).
- Nicotinamide => Nicotinate. Nicotinamide + H2O <=> Nicotinate + Ammonia (R01268, EC 3.5.1.19). Catalysed by nicotinamidase/pyrazinamidase: pncA (QLH32_11275).
- NAD+ => Nicotinamide D-ribonucleotide. NAD+ + H2O <=> AMP + Nicotinamide D-ribonucleotide (R00103, EC 3.6.1.22, 3.6.1.9). Catalysed by NAD+ diphosphatase: nudC; nucleoside triphosphate diphosphatase: mazG.
- NAD+ <=> NADP+. NADPH + NAD+ <=> NADP+ + NADH (R00112, EC 1.6.1.1). Catalysed by NAD(P) transhydrogenase: sthA (QLH32_03855).
- Nicotinamide D-ribonucleotide <=> Nicotinamide. Nicotinamide D-ribonucleotide + Diphosphate <=> Nicotinamide + 5-Phospho-alpha-D-ribose 1-diphosphate (R01271, EC 2.4.2.12). Catalysed by nicotinamide phosphoribosyltransferase: QLH32_14570.
- Nicotinamide D-ribonucleotide => Nicotinamide-beta-riboside. Nicotinamide D-ribonucleotide + H2O <=> Nicotinamide-beta-riboside + Orthophosphate (R02323, EC 3.1.3.5). Catalysed by 5'/3'-nucleotidase: surE.
